One subsystem of phaeogem Aureococcus anophagefferens, a genome-scale metabolic model of Aureococcus anophagefferens: 9 reactions and 38 genes.

1. 2-Phospho-D-glycerate hydro-lyase
   2-phospho-D-glycerate <-> phosphoenolpyruvate + H2O  (cytosol)
   Genes: (EGB08333) or (EGB09778) or (EGB04440) or (EGB13011)

2. phosphoenolpyruvate carboxylase
   phosphoenolpyruvate + hydrogencarbonate -> phosphate + oxaloacetate  (cytosol)
   Genes: (EGB09197) or (EGB08018)

3. (S)-malate:NAD+ oxidoreductase
   (S)-malate + NAD+ <-> oxaloacetate + NADH + H+  (cytosol)
   Genes: (EGB04807) or (EGB05271) or (EGB05079)

4. D-Glycerate:NADP+ 2-oxidoreductase
   D-glycerate + NAD(P)+ <-> hydroxypyruvate + NAD(P)H + H+  (cytosol)
   Genes: (EGB09017) or (EGB06175)

5. L-Serine:glyoxylate aminotransferase
   glyoxylate + L-serine <-> hydroxypyruvate + glycine  (cytosol)
   Genes: (EGB04387) or (EGB04505)

6. 5,10-Methylenetetrahydrofolate:glycine hydroxymethyltransferase
   L-serine + a tetrahydrofolate <-> glycine + a 5,10-methylenetetrahydrofolate + H2O  (cytosol)
   Genes: (EGB11573) or (EGB08672 and EGB10234) or (EGB12266)

7. L-Serine:glyoxylate aminotransferase
   glycine + hydroxypyruvate <-> glyoxylate + L-serine  (cytosol)
   Genes: (EGB04387) or (EGB04505)

8. 2-Phospho-D-glycerate 2,3-phosphomutase
   2-phospho-D-glycerate <-> 3-phospho-D-glycerate  (cytosol)
   Genes: (EGB09570) or (EGB10687 and EGB02990 and EGB08396 and EGB11330 and EGB07387) or (EGB12718) or (EGB03220 and EGB03219) or (EGB04852 and EGB05650 and EGB02652) or (EGB05651) or (EGB06466) or (EGB12819) or (EGB02618) or (EGB13012) or (EGB04853) or (EGB06130) or (EGB10307) or (EGB04458)

9. formaldehyde thf binding
   formaldehyde + a tetrahydrofolate -> a 5,10-methylenetetrahydrofolate + H2O  (cytosol)

Subsystem: formaldehyde assimilation I (serine pathway)